# Chromatin organisation > nucleosome remodeling > other chromatin remodeling activities > Rad5/16-like group > chromatin remodeling factor (Rad5-like)

Organism: Solanum lycopersicum
Source: MapMan bin assignment (PLAZA 5.0)

Genes assigned to this bin (8):
LOC101249085, Solyc07g052020.2, LOC101251601, Solyc10g049750.3, Solyc07g051970.3, Solyc07g051980.3, Solyc05g044510.2, Solyc07g051960.3

Identifier: 12.4.8.3.2
Parent bin: Chromatin organisation > nucleosome remodeling > other chromatin remodeling activities > Rad5/16-like group
